# homocystinuria pathway

Organism: Chlorocebus sabaeus
Source: Rat Genome Database Pathway Ontology annotations
Evidence codes: ISO sequence orthology

An autosomal recessive condition downstream of homocysteine and involving alterations in the transsulfuration pathway. Usually, it is due to defects in the first enzyme of the transsulfuration pathway, cystathione beta synthase.

Genes annotated directly: ISO from SMPDB (19):
- SHMT1 (serine hydroxymethyltransferase 1)
- CHDH (choline dehydrogenase)
- CTH (cystathionine gamma-lyase)
- AMD1 (adenosylmethionine decarboxylase 1)
- IL4I1 (interleukin 4 induced 1)
- BHMT (betaine--homocysteine S-methyltransferase)
- MAT2A (methionine adenosyltransferase 2A)
- MARS1 (methionyl-tRNA synthetase 1)
- MTHFR (methylenetetrahydrofolate reductase)
- MAT2B (methionine adenosyltransferase 2 non-catalytic beta subunit)
- MTR (5-methyltetrahydrofolate-homocysteine methyltransferase)
- MSRB2 (methionine sulfoxide reductase B2)
- SRM (spermidine synthase)
- MTFMT (mitochondrial methionyl-tRNA formyltransferase)
- MTAP (methylthioadenosine phosphorylase)
- MSRB3 (methionine sulfoxide reductase B3)
- DNMT1 (DNA methyltransferase 1)
- AHCY (adenosylhomocysteinase)
- CBS (cystathionine beta-synthase)

Identifier: PW:0001841
Synonyms: CBS deficiency pathway; cystathionine synthase deficiency pathway; homocystinuria disease pathway
Parent terms: is a hyperhomocysteinemia pathway
Child terms with annotated genes: methylenetetrahydrofolate reductase deficiency pathway (19)
